DTDP-L-rhamnose biosynthesis in Flavobacterium nitrogenifigens

Class: Carbohydrate biosynthesis. Proteins placed by automatic annotation (unreviewed entries).

Member: dTDP-4-dehydrorhamnose 3,5-epimerase (EC 5.1.3.13). Genes: SAMN06265220_104137 (A0A521EEX4), HNP37_003742 (A0A7W7J0S5)
  dTDP-4-dehydro-6-deoxy-alpha-D-glucose = dTDP-4-dehydro-beta-L-rhamnose [RHEA:16969]
Member: dTDP-4-dehydrorhamnose reductase (EC 1.1.1.133). Genes: SAMN06265220_104138 (A0A521EDW3), HNP37_003741 (A0A7W7IZX4)
  dTDP-beta-L-rhamnose + NADP(+) = dTDP-4-dehydro-beta-L-rhamnose + NADPH + H(+) [RHEA:21796]
